Reactions with no subsystem in Rhodococcus opacus (strain B4) (part 7 of 10)
Subsystem of Path2Models BMID000000141993, a genome-scale metabolic model of Rhodococcus opacus (strain B4). It holds 990 reactions and 1273 genes.

688. MNXR62029_i, EC 4.2.1.17
   H2O + methylacrylyl-CoA <=> 3-hydroxy-2-methylpropanoyl-CoA(4-)  (intracellular)
   Genes: MetaCyc_GH0Q_8051_MONOMER or MetaCyc_GH0Q_8071_MONOMER or MetaCyc_GH0Q_206_MONOMER or MetaCyc_GH0Q_1231_MONOMER or MetaCyc_GH0Q_1826_MONOMER or MetaCyc_GH0Q_2387_MONOMER or MetaCyc_GH0Q_2485_MONOMER or MetaCyc_GH0Q_2613_MONOMER or MetaCyc_GH0Q_2645_MONOMER or MetaCyc_GH0Q_2717_MONOMER or MetaCyc_GH0Q_3063_MONOMER or MetaCyc_GH0Q_3657_MONOMER or MetaCyc_GH0Q_3786_MONOMER or MetaCyc_GH0Q_3855_MONOMER or MetaCyc_GH0Q_4201_MONOMER or MetaCyc_GH0Q_4346_MONOMER or MetaCyc_GH0Q_4484_MONOMER or MetaCyc_GH0Q_4577_MONOMER or MetaCyc_GH0Q_4649_MONOMER or MetaCyc_GH0Q_4693_MONOMER or MetaCyc_GH0Q_5225_MONOMER or MetaCyc_GH0Q_5291_MONOMER or MetaCyc_GH0Q_5925_MONOMER or MetaCyc_GH0Q_5938_MONOMER or MetaCyc_GH0Q_6130_MONOMER or MetaCyc_GH0Q_6365_MONOMER or MetaCyc_GH0Q_6614_MONOMER or MetaCyc_GH0Q_7210_MONOMER or MetaCyc_GH0Q_1261_MONOMER or MetaCyc_GH0Q_1631_MONOMER or MetaCyc_GH0Q_1639_MONOMER or MetaCyc_GH0Q_1793_MONOMER or MetaCyc_GH0Q_1814_MONOMER or MetaCyc_GH0Q_2024_MONOMER or MetaCyc_GH0Q_2027_MONOMER or MetaCyc_GH0Q_2045_MONOMER or MetaCyc_GH0Q_2389_MONOMER or MetaCyc_GH0Q_2504_MONOMER or MetaCyc_GH0Q_2515_MONOMER or MetaCyc_GH0Q_2609_MONOMER or MetaCyc_GH0Q_2611_MONOMER or MetaCyc_GH0Q_2644_MONOMER or MetaCyc_GH0Q_2844_MONOMER or MetaCyc_GH0Q_2915_MONOMER or MetaCyc_GH0Q_3099_MONOMER or MetaCyc_GH0Q_3436_MONOMER or MetaCyc_GH0Q_3453_MONOMER or MetaCyc_GH0Q_3845_MONOMER or MetaCyc_GH0Q_3847_MONOMER or MetaCyc_GH0Q_4534_MONOMER or MetaCyc_GH0Q_4611_MONOMER or MetaCyc_GH0Q_4626_MONOMER or MetaCyc_GH0Q_4629_MONOMER or MetaCyc_GH0Q_4630_MONOMER or MetaCyc_GH0Q_4788_MONOMER or MetaCyc_GH0Q_4825_MONOMER or MetaCyc_GH0Q_4880_MONOMER or MetaCyc_GH0Q_5140_MONOMER or MetaCyc_GH0Q_6217_MONOMER or MetaCyc_GH0Q_6554_MONOMER or MetaCyc_GH0Q_7156_MONOMER or MetaCyc_GH0Q_7206_MONOMER or MetaCyc_GH0Q_7230_MONOMER or MetaCyc_GH0Q_7258_MONOMER or MetaCyc_GH0Q_7264_MONOMER or MetaCyc_GH0Q_7267_MONOMER or MetaCyc_GH0Q_7995_MONOMER or MetaCyc_GH0Q_8012_MONOMER or MetaCyc_GH0Q_8037_MONOMER

689. 3-Hydroxy-2-methylpropanoyl-CoA hydrolase (MNXR5724_i), EC 3.1.2.4
   H(+) + CoA + 3-hydroxy-2-isobutyrate <=> 3-hydroxy-2-methylpropanoyl-CoA(4-) + H2O  (intracellular)

690. MNXR61443_i, EC 1.1.1.178
   H(+) + NADH(2-) + 2-methylacetoacetyl-CoA(4-) <=> 2-methyl-3-hydroxybutyryl-CoA + NAD(+)  (intracellular)
   Genes: MetaCyc_GH0Q_8036_MONOMER

691. MNXR64201_i, EC 4.2.1.17
   H2O + 2-methylbut-2-enoyl-CoA <=> 2-methyl-3-hydroxybutyryl-CoA  (intracellular)
   Genes: MetaCyc_GH0Q_8051_MONOMER or MetaCyc_GH0Q_8071_MONOMER or MetaCyc_GH0Q_206_MONOMER or MetaCyc_GH0Q_1231_MONOMER or MetaCyc_GH0Q_1826_MONOMER or MetaCyc_GH0Q_2387_MONOMER or MetaCyc_GH0Q_2485_MONOMER or MetaCyc_GH0Q_2613_MONOMER or MetaCyc_GH0Q_2645_MONOMER or MetaCyc_GH0Q_2717_MONOMER or MetaCyc_GH0Q_3063_MONOMER or MetaCyc_GH0Q_3657_MONOMER or MetaCyc_GH0Q_3786_MONOMER or MetaCyc_GH0Q_3855_MONOMER or MetaCyc_GH0Q_4201_MONOMER or MetaCyc_GH0Q_4346_MONOMER or MetaCyc_GH0Q_4484_MONOMER or MetaCyc_GH0Q_4577_MONOMER or MetaCyc_GH0Q_4649_MONOMER or MetaCyc_GH0Q_4693_MONOMER or MetaCyc_GH0Q_5225_MONOMER or MetaCyc_GH0Q_5291_MONOMER or MetaCyc_GH0Q_5925_MONOMER or MetaCyc_GH0Q_5938_MONOMER or MetaCyc_GH0Q_6130_MONOMER or MetaCyc_GH0Q_6365_MONOMER or MetaCyc_GH0Q_6614_MONOMER or MetaCyc_GH0Q_7210_MONOMER or MetaCyc_GH0Q_1261_MONOMER or MetaCyc_GH0Q_1631_MONOMER or MetaCyc_GH0Q_1639_MONOMER or MetaCyc_GH0Q_1793_MONOMER or MetaCyc_GH0Q_1814_MONOMER or MetaCyc_GH0Q_2024_MONOMER or MetaCyc_GH0Q_2027_MONOMER or MetaCyc_GH0Q_2045_MONOMER or MetaCyc_GH0Q_2389_MONOMER or MetaCyc_GH0Q_2504_MONOMER or MetaCyc_GH0Q_2515_MONOMER or MetaCyc_GH0Q_2609_MONOMER or MetaCyc_GH0Q_2611_MONOMER or MetaCyc_GH0Q_2644_MONOMER or MetaCyc_GH0Q_2844_MONOMER or MetaCyc_GH0Q_2915_MONOMER or MetaCyc_GH0Q_3099_MONOMER or MetaCyc_GH0Q_3436_MONOMER or MetaCyc_GH0Q_3453_MONOMER or MetaCyc_GH0Q_3845_MONOMER or MetaCyc_GH0Q_3847_MONOMER or MetaCyc_GH0Q_4534_MONOMER or MetaCyc_GH0Q_4611_MONOMER or MetaCyc_GH0Q_4626_MONOMER or MetaCyc_GH0Q_4629_MONOMER or MetaCyc_GH0Q_4630_MONOMER or MetaCyc_GH0Q_4788_MONOMER or MetaCyc_GH0Q_4825_MONOMER or MetaCyc_GH0Q_4880_MONOMER or MetaCyc_GH0Q_5140_MONOMER or MetaCyc_GH0Q_6217_MONOMER or MetaCyc_GH0Q_6554_MONOMER or MetaCyc_GH0Q_7156_MONOMER or MetaCyc_GH0Q_7206_MONOMER or MetaCyc_GH0Q_7230_MONOMER or MetaCyc_GH0Q_7258_MONOMER or MetaCyc_GH0Q_7264_MONOMER or MetaCyc_GH0Q_7267_MONOMER or MetaCyc_GH0Q_7995_MONOMER or MetaCyc_GH0Q_8012_MONOMER or MetaCyc_GH0Q_8037_MONOMER

692. androstan-3alpha,17beta-diol:NAD+ oxidoreductase (MNXR5458_i), EC 1.1.1.53
   H(+) + NADH(2-) + 17beta-hydroxy-5alpha-androstan-3-one <=> androstane-3alpha,17beta-diol + NAD(+)  (intracellular)
   Genes: MetaCyc_GH0Q_1580_MONOMER

693. MNXR22908_i, EC 1.1.1.1
   H(+) + NADH(2-) + 2-methylbutanal <=> 2-methylbutan-1-ol + NAD(+)  (intracellular)
   Genes: MetaCyc_GH0Q_502_MONOMER or MetaCyc_GH0Q_8154_MONOMER or MetaCyc_GH0Q_1891_MONOMER or MetaCyc_GH0Q_3386_MONOMER or MetaCyc_GH0Q_4888_MONOMER or MetaCyc_GH0Q_6113_MONOMER or MetaCyc_GH0Q_7172_MONOMER or MetaCyc_GH0Q_7715_MONOMER

694. MNXR21032_i, EC 1.1.1.1
   H(+) + NADH(2-) + (5-hydroxyindol-3-yl)acetaldehyde <=> NAD(+) + 5-hydroxytryptophol  (intracellular)
   Genes: MetaCyc_GH0Q_502_MONOMER or MetaCyc_GH0Q_8154_MONOMER or MetaCyc_GH0Q_1891_MONOMER or MetaCyc_GH0Q_3386_MONOMER or MetaCyc_GH0Q_4888_MONOMER or MetaCyc_GH0Q_6113_MONOMER or MetaCyc_GH0Q_7172_MONOMER or MetaCyc_GH0Q_7715_MONOMER

695. MNXR22689_i, EC 1.1.1.1
   H(+) + NADH(2-) + 3-indoleglycolaldehyde <=> NAD(+) + indole-3-glycol  (intracellular)
   Genes: MetaCyc_GH0Q_502_MONOMER or MetaCyc_GH0Q_8154_MONOMER or MetaCyc_GH0Q_1891_MONOMER or MetaCyc_GH0Q_3386_MONOMER or MetaCyc_GH0Q_4888_MONOMER or MetaCyc_GH0Q_6113_MONOMER or MetaCyc_GH0Q_7172_MONOMER or MetaCyc_GH0Q_7715_MONOMER

696. 3-Methylbutanol:NAD(P) oxidoreductase (MNXR16261_i), EC 1.1.1.1, 1.1.1.265
   H(+) + NADH(2-) + 3-methylbutanal <=> isoamylol + NAD(+)  (intracellular)
   Genes: MetaCyc_GH0Q_502_MONOMER or MetaCyc_GH0Q_8154_MONOMER or MetaCyc_GH0Q_1891_MONOMER or MetaCyc_GH0Q_3386_MONOMER or MetaCyc_GH0Q_4888_MONOMER or MetaCyc_GH0Q_6113_MONOMER or MetaCyc_GH0Q_7172_MONOMER or MetaCyc_GH0Q_7715_MONOMER

697. RXN66-478
   phytol + NAD(+) <=> phytenal: C20H38O + NADH(2-) + H(+)  (intracellular)
   Genes: MetaCyc_GH0Q_502_MONOMER

698. Secondary_alcohol:NAD+ oxidoreductase (MNXR8926_i), EC 1.1.1.1, 1.1.1.-
   H(+) + NADH(2-) + ketone <=> a secondary alcohol + NAD(+)  (intracellular)
   Genes: MetaCyc_GH0Q_8024_MONOMER or MetaCyc_GH0Q_111_MONOMER or MetaCyc_GH0Q_502_MONOMER or MetaCyc_GH0Q_935_MONOMER or MetaCyc_GH0Q_2148_MONOMER or MetaCyc_GH0Q_2249_MONOMER or MetaCyc_GH0Q_2427_MONOMER or MetaCyc_GH0Q_2582_MONOMER or MetaCyc_GH0Q_2834_MONOMER or MetaCyc_GH0Q_2859_MONOMER or MetaCyc_GH0Q_3049_MONOMER or MetaCyc_GH0Q_5046_MONOMER or MetaCyc_GH0Q_6773_MONOMER or MetaCyc_GH0Q_8154_MONOMER or MetaCyc_GH0Q_1891_MONOMER or MetaCyc_GH0Q_3386_MONOMER or MetaCyc_GH0Q_4888_MONOMER or MetaCyc_GH0Q_6113_MONOMER or MetaCyc_GH0Q_7172_MONOMER or MetaCyc_GH0Q_7715_MONOMER

699. MNXR22914_i, EC 1.1.1.1
   H(+) + NADH(2-) + 3-methylthiopropanal <=> 3-methylthiopropanol + NAD(+)  (intracellular)
   Genes: MetaCyc_GH0Q_502_MONOMER or MetaCyc_GH0Q_8154_MONOMER or MetaCyc_GH0Q_1891_MONOMER or MetaCyc_GH0Q_3386_MONOMER or MetaCyc_GH0Q_4888_MONOMER or MetaCyc_GH0Q_6113_MONOMER or MetaCyc_GH0Q_7172_MONOMER or MetaCyc_GH0Q_7715_MONOMER

700. MNXR21100_i, EC 1.1.1.1
   H(+) + NADH(2-) + 3-methoxy-4-hydroxyphenylglycolaldehyde <=> 3-methoxy-4-hydroxyphenylglycol + NAD(+)  (intracellular)
   Genes: MetaCyc_GH0Q_502_MONOMER or MetaCyc_GH0Q_8154_MONOMER or MetaCyc_GH0Q_1891_MONOMER or MetaCyc_GH0Q_3386_MONOMER or MetaCyc_GH0Q_4888_MONOMER or MetaCyc_GH0Q_6113_MONOMER or MetaCyc_GH0Q_7172_MONOMER or MetaCyc_GH0Q_7715_MONOMER

701. RXN66-479
   phytenal: C20H38O + NAD(+) + H2O <=> phytenate: C20H37O2 + NADH(2-) + 2 H(+)  (intracellular)
   Genes: MetaCyc_GH0Q_2250_MONOMER or MetaCyc_GH0Q_2362_MONOMER or MetaCyc_GH0Q_2581_MONOMER or MetaCyc_GH0Q_2835_MONOMER or MetaCyc_GH0Q_3101_MONOMER or MetaCyc_GH0Q_3137_MONOMER or MetaCyc_GH0Q_6185_MONOMER or MetaCyc_GH0Q_7231_MONOMER or MetaCyc_GH0Q_7250_MONOMER or MetaCyc_GH0Q_7711_MONOMER

702. RXN66-480
   phytenate: C20H37O2 + ATP + CoA <=> phytenoyl-CoA: C41H68N7O17P3S + AMP + diphosphate(3-)  (intracellular)
   Genes: MetaCyc_GH0Q_7996_MONOMER or MetaCyc_GH0Q_8025_MONOMER or MetaCyc_GH0Q_8038_MONOMER or MetaCyc_GH0Q_8070_MONOMER or MetaCyc_GH0Q_7709_MONOMER or MetaCyc_GH0Q_649_MONOMER or MetaCyc_GH0Q_683_MONOMER or MetaCyc_GH0Q_1232_MONOMER or MetaCyc_GH0Q_1309_MONOMER or MetaCyc_GH0Q_1794_MONOMER or MetaCyc_GH0Q_1817_MONOMER or MetaCyc_GH0Q_2022_MONOMER or MetaCyc_GH0Q_2043_MONOMER or MetaCyc_GH0Q_2271_MONOMER or MetaCyc_GH0Q_2388_MONOMER or MetaCyc_GH0Q_2390_MONOMER or MetaCyc_GH0Q_2407_MONOMER or MetaCyc_GH0Q_2424_MONOMER or MetaCyc_GH0Q_2475_MONOMER or MetaCyc_GH0Q_2514_MONOMER or MetaCyc_GH0Q_2516_MONOMER or MetaCyc_GH0Q_2520_MONOMER or MetaCyc_GH0Q_2538_MONOMER or MetaCyc_GH0Q_3000_MONOMER or MetaCyc_GH0Q_3058_MONOMER or MetaCyc_GH0Q_3151_MONOMER or MetaCyc_GH0Q_3438_MONOMER or MetaCyc_GH0Q_3777_MONOMER or MetaCyc_GH0Q_3844_MONOMER or MetaCyc_GH0Q_3860_MONOMER or MetaCyc_GH0Q_3864_MONOMER or MetaCyc_GH0Q_3970_MONOMER or MetaCyc_GH0Q_4578_MONOMER or MetaCyc_GH0Q_4612_MONOMER or MetaCyc_GH0Q_4632_MONOMER or MetaCyc_GH0Q_4633_MONOMER or MetaCyc_GH0Q_4634_MONOMER or MetaCyc_GH0Q_4719_MONOMER or MetaCyc_GH0Q_5626_MONOMER or MetaCyc_GH0Q_5806_MONOMER or MetaCyc_GH0Q_5826_MONOMER or MetaCyc_GH0Q_5928_MONOMER or MetaCyc_GH0Q_6062_MONOMER or MetaCyc_GH0Q_6073_MONOMER or MetaCyc_GH0Q_6131_MONOMER or MetaCyc_GH0Q_6151_MONOMER or MetaCyc_GH0Q_6218_MONOMER or MetaCyc_GH0Q_6500_MONOMER or MetaCyc_GH0Q_7067_MONOMER or MetaCyc_GH0Q_7068_MONOMER or MetaCyc_GH0Q_7196_MONOMER or MetaCyc_GH0Q_7229_MONOMER or MetaCyc_GH0Q_7268_MONOMER or MetaCyc_GH0Q_854_MONOMER or MetaCyc_GH0Q_1599_MONOMER or MetaCyc_GH0Q_3592_MONOMER or MetaCyc_GH0Q_3659_MONOMER or MetaCyc_GH0Q_4812_MONOMER or MetaCyc_GH0Q_4826_MONOMER or MetaCyc_GH0Q_4828_MONOMER or MetaCyc_GH0Q_5930_MONOMER or MetaCyc_GH0Q_6139_MONOMER

703. MNXR55347_i, EC 6.2.1.3
   diphosphate(3-) + AMP + α-linolenoyl-CoA <=> CoA + ATP + alpha-linolenate  (intracellular)
   Genes: MetaCyc_GH0Q_7996_MONOMER or MetaCyc_GH0Q_8025_MONOMER or MetaCyc_GH0Q_8038_MONOMER or MetaCyc_GH0Q_8070_MONOMER or MetaCyc_GH0Q_7709_MONOMER or MetaCyc_GH0Q_649_MONOMER or MetaCyc_GH0Q_683_MONOMER or MetaCyc_GH0Q_1232_MONOMER or MetaCyc_GH0Q_1309_MONOMER or MetaCyc_GH0Q_1794_MONOMER or MetaCyc_GH0Q_1817_MONOMER or MetaCyc_GH0Q_2022_MONOMER or MetaCyc_GH0Q_2043_MONOMER or MetaCyc_GH0Q_2271_MONOMER or MetaCyc_GH0Q_2388_MONOMER or MetaCyc_GH0Q_2390_MONOMER or MetaCyc_GH0Q_2407_MONOMER or MetaCyc_GH0Q_2424_MONOMER or MetaCyc_GH0Q_2475_MONOMER or MetaCyc_GH0Q_2514_MONOMER or MetaCyc_GH0Q_2516_MONOMER or MetaCyc_GH0Q_2520_MONOMER or MetaCyc_GH0Q_2538_MONOMER or MetaCyc_GH0Q_3000_MONOMER or MetaCyc_GH0Q_3058_MONOMER or MetaCyc_GH0Q_3151_MONOMER or MetaCyc_GH0Q_3438_MONOMER or MetaCyc_GH0Q_3777_MONOMER or MetaCyc_GH0Q_3844_MONOMER or MetaCyc_GH0Q_3860_MONOMER or MetaCyc_GH0Q_3864_MONOMER or MetaCyc_GH0Q_3970_MONOMER or MetaCyc_GH0Q_4578_MONOMER or MetaCyc_GH0Q_4612_MONOMER or MetaCyc_GH0Q_4632_MONOMER or MetaCyc_GH0Q_4633_MONOMER or MetaCyc_GH0Q_4634_MONOMER or MetaCyc_GH0Q_4719_MONOMER or MetaCyc_GH0Q_5626_MONOMER or MetaCyc_GH0Q_5806_MONOMER or MetaCyc_GH0Q_5826_MONOMER or MetaCyc_GH0Q_5928_MONOMER or MetaCyc_GH0Q_6062_MONOMER or MetaCyc_GH0Q_6073_MONOMER or MetaCyc_GH0Q_6131_MONOMER or MetaCyc_GH0Q_6151_MONOMER or MetaCyc_GH0Q_6218_MONOMER or MetaCyc_GH0Q_6500_MONOMER or MetaCyc_GH0Q_7067_MONOMER or MetaCyc_GH0Q_7068_MONOMER or MetaCyc_GH0Q_7196_MONOMER or MetaCyc_GH0Q_7229_MONOMER or MetaCyc_GH0Q_7268_MONOMER or MetaCyc_GH0Q_854_MONOMER or MetaCyc_GH0Q_1599_MONOMER or MetaCyc_GH0Q_3592_MONOMER or MetaCyc_GH0Q_3659_MONOMER or MetaCyc_GH0Q_4812_MONOMER or MetaCyc_GH0Q_4826_MONOMER or MetaCyc_GH0Q_4828_MONOMER or MetaCyc_GH0Q_5930_MONOMER or MetaCyc_GH0Q_6139_MONOMER

704. MNXR62726_i, EC 6.2.1.3
   diphosphate(3-) + AMP + eicosapentaenoyl-CoA <=> CoA + all-cis-5,8,11,14,17-icosapentaenoate + ATP  (intracellular)
   Genes: MetaCyc_GH0Q_7996_MONOMER or MetaCyc_GH0Q_8025_MONOMER or MetaCyc_GH0Q_8038_MONOMER or MetaCyc_GH0Q_8070_MONOMER or MetaCyc_GH0Q_7709_MONOMER or MetaCyc_GH0Q_649_MONOMER or MetaCyc_GH0Q_683_MONOMER or MetaCyc_GH0Q_1232_MONOMER or MetaCyc_GH0Q_1309_MONOMER or MetaCyc_GH0Q_1794_MONOMER or MetaCyc_GH0Q_1817_MONOMER or MetaCyc_GH0Q_2022_MONOMER or MetaCyc_GH0Q_2043_MONOMER or MetaCyc_GH0Q_2271_MONOMER or MetaCyc_GH0Q_2388_MONOMER or MetaCyc_GH0Q_2390_MONOMER or MetaCyc_GH0Q_2407_MONOMER or MetaCyc_GH0Q_2424_MONOMER or MetaCyc_GH0Q_2475_MONOMER or MetaCyc_GH0Q_2514_MONOMER or MetaCyc_GH0Q_2516_MONOMER or MetaCyc_GH0Q_2520_MONOMER or MetaCyc_GH0Q_2538_MONOMER or MetaCyc_GH0Q_3000_MONOMER or MetaCyc_GH0Q_3058_MONOMER or MetaCyc_GH0Q_3151_MONOMER or MetaCyc_GH0Q_3438_MONOMER or MetaCyc_GH0Q_3777_MONOMER or MetaCyc_GH0Q_3844_MONOMER or MetaCyc_GH0Q_3860_MONOMER or MetaCyc_GH0Q_3864_MONOMER or MetaCyc_GH0Q_3970_MONOMER or MetaCyc_GH0Q_4578_MONOMER or MetaCyc_GH0Q_4612_MONOMER or MetaCyc_GH0Q_4632_MONOMER or MetaCyc_GH0Q_4633_MONOMER or MetaCyc_GH0Q_4634_MONOMER or MetaCyc_GH0Q_4719_MONOMER or MetaCyc_GH0Q_5626_MONOMER or MetaCyc_GH0Q_5806_MONOMER or MetaCyc_GH0Q_5826_MONOMER or MetaCyc_GH0Q_5928_MONOMER or MetaCyc_GH0Q_6062_MONOMER or MetaCyc_GH0Q_6073_MONOMER or MetaCyc_GH0Q_6131_MONOMER or MetaCyc_GH0Q_6151_MONOMER or MetaCyc_GH0Q_6218_MONOMER or MetaCyc_GH0Q_6500_MONOMER or MetaCyc_GH0Q_7067_MONOMER or MetaCyc_GH0Q_7068_MONOMER or MetaCyc_GH0Q_7196_MONOMER or MetaCyc_GH0Q_7229_MONOMER or MetaCyc_GH0Q_7268_MONOMER or MetaCyc_GH0Q_854_MONOMER or MetaCyc_GH0Q_1599_MONOMER or MetaCyc_GH0Q_3592_MONOMER or MetaCyc_GH0Q_3659_MONOMER or MetaCyc_GH0Q_4812_MONOMER or MetaCyc_GH0Q_4826_MONOMER or MetaCyc_GH0Q_4828_MONOMER or MetaCyc_GH0Q_5930_MONOMER or MetaCyc_GH0Q_6139_MONOMER

705. MNXR1994_i, EC 6.2.1.3
   caprate + CoA + ATP <=> diphosphate(3-) + AMP + decanoyl-CoA  (intracellular)
   Genes: MetaCyc_GH0Q_7996_MONOMER or MetaCyc_GH0Q_8025_MONOMER or MetaCyc_GH0Q_8038_MONOMER or MetaCyc_GH0Q_8070_MONOMER or MetaCyc_GH0Q_7709_MONOMER or MetaCyc_GH0Q_649_MONOMER or MetaCyc_GH0Q_683_MONOMER or MetaCyc_GH0Q_1232_MONOMER or MetaCyc_GH0Q_1309_MONOMER or MetaCyc_GH0Q_1794_MONOMER or MetaCyc_GH0Q_1817_MONOMER or MetaCyc_GH0Q_2022_MONOMER or MetaCyc_GH0Q_2043_MONOMER or MetaCyc_GH0Q_2271_MONOMER or MetaCyc_GH0Q_2388_MONOMER or MetaCyc_GH0Q_2390_MONOMER or MetaCyc_GH0Q_2407_MONOMER or MetaCyc_GH0Q_2424_MONOMER or MetaCyc_GH0Q_2475_MONOMER or MetaCyc_GH0Q_2514_MONOMER or MetaCyc_GH0Q_2516_MONOMER or MetaCyc_GH0Q_2520_MONOMER or MetaCyc_GH0Q_2538_MONOMER or MetaCyc_GH0Q_3000_MONOMER or MetaCyc_GH0Q_3058_MONOMER or MetaCyc_GH0Q_3151_MONOMER or MetaCyc_GH0Q_3438_MONOMER or MetaCyc_GH0Q_3777_MONOMER or MetaCyc_GH0Q_3844_MONOMER or MetaCyc_GH0Q_3860_MONOMER or MetaCyc_GH0Q_3864_MONOMER or MetaCyc_GH0Q_3970_MONOMER or MetaCyc_GH0Q_4578_MONOMER or MetaCyc_GH0Q_4612_MONOMER or MetaCyc_GH0Q_4632_MONOMER or MetaCyc_GH0Q_4633_MONOMER or MetaCyc_GH0Q_4634_MONOMER or MetaCyc_GH0Q_4719_MONOMER or MetaCyc_GH0Q_5626_MONOMER or MetaCyc_GH0Q_5806_MONOMER or MetaCyc_GH0Q_5826_MONOMER or MetaCyc_GH0Q_5928_MONOMER or MetaCyc_GH0Q_6062_MONOMER or MetaCyc_GH0Q_6073_MONOMER or MetaCyc_GH0Q_6131_MONOMER or MetaCyc_GH0Q_6151_MONOMER or MetaCyc_GH0Q_6218_MONOMER or MetaCyc_GH0Q_6500_MONOMER or MetaCyc_GH0Q_7067_MONOMER or MetaCyc_GH0Q_7068_MONOMER or MetaCyc_GH0Q_7196_MONOMER or MetaCyc_GH0Q_7229_MONOMER or MetaCyc_GH0Q_7268_MONOMER

706. RXN66-483
   a 2-methyl branched 2,3,4-saturated fatty acid: + CoA + ATP <=> a 2-methyl branched 2,3,4-saturated fatty acyl-CoA: + diphosphate(3-) + AMP  (intracellular)
   Genes: MetaCyc_GH0Q_7996_MONOMER or MetaCyc_GH0Q_8025_MONOMER or MetaCyc_GH0Q_8038_MONOMER or MetaCyc_GH0Q_8070_MONOMER or MetaCyc_GH0Q_7709_MONOMER or MetaCyc_GH0Q_649_MONOMER or MetaCyc_GH0Q_683_MONOMER or MetaCyc_GH0Q_1232_MONOMER or MetaCyc_GH0Q_1309_MONOMER or MetaCyc_GH0Q_1794_MONOMER or MetaCyc_GH0Q_1817_MONOMER or MetaCyc_GH0Q_2022_MONOMER or MetaCyc_GH0Q_2043_MONOMER or MetaCyc_GH0Q_2271_MONOMER or MetaCyc_GH0Q_2388_MONOMER or MetaCyc_GH0Q_2390_MONOMER or MetaCyc_GH0Q_2407_MONOMER or MetaCyc_GH0Q_2424_MONOMER or MetaCyc_GH0Q_2475_MONOMER or MetaCyc_GH0Q_2514_MONOMER or MetaCyc_GH0Q_2516_MONOMER or MetaCyc_GH0Q_2520_MONOMER or MetaCyc_GH0Q_2538_MONOMER or MetaCyc_GH0Q_3000_MONOMER or MetaCyc_GH0Q_3058_MONOMER or MetaCyc_GH0Q_3151_MONOMER or MetaCyc_GH0Q_3438_MONOMER or MetaCyc_GH0Q_3777_MONOMER or MetaCyc_GH0Q_3844_MONOMER or MetaCyc_GH0Q_3860_MONOMER or MetaCyc_GH0Q_3864_MONOMER or MetaCyc_GH0Q_3970_MONOMER or MetaCyc_GH0Q_4578_MONOMER or MetaCyc_GH0Q_4612_MONOMER or MetaCyc_GH0Q_4632_MONOMER or MetaCyc_GH0Q_4633_MONOMER or MetaCyc_GH0Q_4634_MONOMER or MetaCyc_GH0Q_4719_MONOMER or MetaCyc_GH0Q_5626_MONOMER or MetaCyc_GH0Q_5806_MONOMER or MetaCyc_GH0Q_5826_MONOMER or MetaCyc_GH0Q_5928_MONOMER or MetaCyc_GH0Q_6062_MONOMER or MetaCyc_GH0Q_6073_MONOMER or MetaCyc_GH0Q_6131_MONOMER or MetaCyc_GH0Q_6151_MONOMER or MetaCyc_GH0Q_6218_MONOMER or MetaCyc_GH0Q_6500_MONOMER or MetaCyc_GH0Q_7067_MONOMER or MetaCyc_GH0Q_7068_MONOMER or MetaCyc_GH0Q_7196_MONOMER or MetaCyc_GH0Q_7229_MONOMER or MetaCyc_GH0Q_7268_MONOMER

707. MNXR2015_i, EC 6.2.1.3
   diphosphate(3-) + AMP + linoleoyl-CoA(4-) <=> CoA + linoleate + ATP  (intracellular)
   Genes: MetaCyc_GH0Q_7996_MONOMER or MetaCyc_GH0Q_8025_MONOMER or MetaCyc_GH0Q_8038_MONOMER or MetaCyc_GH0Q_8070_MONOMER or MetaCyc_GH0Q_7709_MONOMER or MetaCyc_GH0Q_649_MONOMER or MetaCyc_GH0Q_683_MONOMER or MetaCyc_GH0Q_1232_MONOMER or MetaCyc_GH0Q_1309_MONOMER or MetaCyc_GH0Q_1794_MONOMER or MetaCyc_GH0Q_1817_MONOMER or MetaCyc_GH0Q_2022_MONOMER or MetaCyc_GH0Q_2043_MONOMER or MetaCyc_GH0Q_2271_MONOMER or MetaCyc_GH0Q_2388_MONOMER or MetaCyc_GH0Q_2390_MONOMER or MetaCyc_GH0Q_2407_MONOMER or MetaCyc_GH0Q_2424_MONOMER or MetaCyc_GH0Q_2475_MONOMER or MetaCyc_GH0Q_2514_MONOMER or MetaCyc_GH0Q_2516_MONOMER or MetaCyc_GH0Q_2520_MONOMER or MetaCyc_GH0Q_2538_MONOMER or MetaCyc_GH0Q_3000_MONOMER or MetaCyc_GH0Q_3058_MONOMER or MetaCyc_GH0Q_3151_MONOMER or MetaCyc_GH0Q_3438_MONOMER or MetaCyc_GH0Q_3777_MONOMER or MetaCyc_GH0Q_3844_MONOMER or MetaCyc_GH0Q_3860_MONOMER or MetaCyc_GH0Q_3864_MONOMER or MetaCyc_GH0Q_3970_MONOMER or MetaCyc_GH0Q_4578_MONOMER or MetaCyc_GH0Q_4612_MONOMER or MetaCyc_GH0Q_4632_MONOMER or MetaCyc_GH0Q_4633_MONOMER or MetaCyc_GH0Q_4634_MONOMER or MetaCyc_GH0Q_4719_MONOMER or MetaCyc_GH0Q_5626_MONOMER or MetaCyc_GH0Q_5806_MONOMER or MetaCyc_GH0Q_5826_MONOMER or MetaCyc_GH0Q_5928_MONOMER or MetaCyc_GH0Q_6062_MONOMER or MetaCyc_GH0Q_6073_MONOMER or MetaCyc_GH0Q_6131_MONOMER or MetaCyc_GH0Q_6151_MONOMER or MetaCyc_GH0Q_6218_MONOMER or MetaCyc_GH0Q_6500_MONOMER or MetaCyc_GH0Q_7067_MONOMER or MetaCyc_GH0Q_7068_MONOMER or MetaCyc_GH0Q_7196_MONOMER or MetaCyc_GH0Q_7229_MONOMER or MetaCyc_GH0Q_7268_MONOMER or MetaCyc_GH0Q_854_MONOMER or MetaCyc_GH0Q_1599_MONOMER or MetaCyc_GH0Q_3592_MONOMER or MetaCyc_GH0Q_3659_MONOMER or MetaCyc_GH0Q_4812_MONOMER or MetaCyc_GH0Q_4826_MONOMER or MetaCyc_GH0Q_4828_MONOMER or MetaCyc_GH0Q_5930_MONOMER or MetaCyc_GH0Q_6139_MONOMER

708. MNXR63945_i, EC 3.1.7.2
   H(+) + diphosphate(3-) + GTP <=> H(+) + guanosine 3'-diphosphate 5'-triphosphate + H2O  (intracellular)
   Genes: MetaCyc_GH0Q_6935_MONOMER

709. MNXR64141_i, EC 6.2.1.-
   diphosphate(3-) + AMP + a 3-methyl-branched 2,3,4-saturated fatty acyl-CoA <=> CoA + ATP + a 3-methyl-branched 2,3,4-saturated fatty acid  (intracellular)
   Genes: MetaCyc_GH0Q_7996_MONOMER or MetaCyc_GH0Q_8025_MONOMER or MetaCyc_GH0Q_8038_MONOMER or MetaCyc_GH0Q_8070_MONOMER or MetaCyc_GH0Q_7709_MONOMER or MetaCyc_GH0Q_649_MONOMER or MetaCyc_GH0Q_683_MONOMER or MetaCyc_GH0Q_1232_MONOMER or MetaCyc_GH0Q_1309_MONOMER or MetaCyc_GH0Q_1794_MONOMER or MetaCyc_GH0Q_1817_MONOMER or MetaCyc_GH0Q_2022_MONOMER or MetaCyc_GH0Q_2043_MONOMER or MetaCyc_GH0Q_2271_MONOMER or MetaCyc_GH0Q_2388_MONOMER or MetaCyc_GH0Q_2390_MONOMER or MetaCyc_GH0Q_2407_MONOMER or MetaCyc_GH0Q_2424_MONOMER or MetaCyc_GH0Q_2475_MONOMER or MetaCyc_GH0Q_2514_MONOMER or MetaCyc_GH0Q_2516_MONOMER or MetaCyc_GH0Q_2520_MONOMER or MetaCyc_GH0Q_2538_MONOMER or MetaCyc_GH0Q_3000_MONOMER or MetaCyc_GH0Q_3058_MONOMER or MetaCyc_GH0Q_3151_MONOMER or MetaCyc_GH0Q_3438_MONOMER or MetaCyc_GH0Q_3777_MONOMER or MetaCyc_GH0Q_3844_MONOMER or MetaCyc_GH0Q_3860_MONOMER or MetaCyc_GH0Q_3864_MONOMER or MetaCyc_GH0Q_3970_MONOMER or MetaCyc_GH0Q_4578_MONOMER or MetaCyc_GH0Q_4612_MONOMER or MetaCyc_GH0Q_4632_MONOMER or MetaCyc_GH0Q_4633_MONOMER or MetaCyc_GH0Q_4634_MONOMER or MetaCyc_GH0Q_4719_MONOMER or MetaCyc_GH0Q_5626_MONOMER or MetaCyc_GH0Q_5806_MONOMER or MetaCyc_GH0Q_5826_MONOMER or MetaCyc_GH0Q_5928_MONOMER or MetaCyc_GH0Q_6062_MONOMER or MetaCyc_GH0Q_6073_MONOMER or MetaCyc_GH0Q_6131_MONOMER or MetaCyc_GH0Q_6151_MONOMER or MetaCyc_GH0Q_6218_MONOMER or MetaCyc_GH0Q_6500_MONOMER or MetaCyc_GH0Q_7067_MONOMER or MetaCyc_GH0Q_7068_MONOMER or MetaCyc_GH0Q_7196_MONOMER or MetaCyc_GH0Q_7229_MONOMER or MetaCyc_GH0Q_7268_MONOMER

710. MNXR22988_i, EC 6.2.1.3
   diphosphate(3-) + AMP + acyl-CoA <=> CoA + ATP + oleate  (intracellular)
   Genes: MetaCyc_GH0Q_7996_MONOMER or MetaCyc_GH0Q_8025_MONOMER or MetaCyc_GH0Q_8038_MONOMER or MetaCyc_GH0Q_8070_MONOMER or MetaCyc_GH0Q_7709_MONOMER or MetaCyc_GH0Q_649_MONOMER or MetaCyc_GH0Q_683_MONOMER or MetaCyc_GH0Q_1232_MONOMER or MetaCyc_GH0Q_1309_MONOMER or MetaCyc_GH0Q_1794_MONOMER or MetaCyc_GH0Q_1817_MONOMER or MetaCyc_GH0Q_2022_MONOMER or MetaCyc_GH0Q_2043_MONOMER or MetaCyc_GH0Q_2271_MONOMER or MetaCyc_GH0Q_2388_MONOMER or MetaCyc_GH0Q_2390_MONOMER or MetaCyc_GH0Q_2407_MONOMER or MetaCyc_GH0Q_2424_MONOMER or MetaCyc_GH0Q_2475_MONOMER or MetaCyc_GH0Q_2514_MONOMER or MetaCyc_GH0Q_2516_MONOMER or MetaCyc_GH0Q_2520_MONOMER or MetaCyc_GH0Q_2538_MONOMER or MetaCyc_GH0Q_3000_MONOMER or MetaCyc_GH0Q_3058_MONOMER or MetaCyc_GH0Q_3151_MONOMER or MetaCyc_GH0Q_3438_MONOMER or MetaCyc_GH0Q_3777_MONOMER or MetaCyc_GH0Q_3844_MONOMER or MetaCyc_GH0Q_3860_MONOMER or MetaCyc_GH0Q_3864_MONOMER or MetaCyc_GH0Q_3970_MONOMER or MetaCyc_GH0Q_4578_MONOMER or MetaCyc_GH0Q_4612_MONOMER or MetaCyc_GH0Q_4632_MONOMER or MetaCyc_GH0Q_4633_MONOMER or MetaCyc_GH0Q_4634_MONOMER or MetaCyc_GH0Q_4719_MONOMER or MetaCyc_GH0Q_5626_MONOMER or MetaCyc_GH0Q_5806_MONOMER or MetaCyc_GH0Q_5826_MONOMER or MetaCyc_GH0Q_5928_MONOMER or MetaCyc_GH0Q_6062_MONOMER or MetaCyc_GH0Q_6073_MONOMER or MetaCyc_GH0Q_6131_MONOMER or MetaCyc_GH0Q_6151_MONOMER or MetaCyc_GH0Q_6218_MONOMER or MetaCyc_GH0Q_6500_MONOMER or MetaCyc_GH0Q_7067_MONOMER or MetaCyc_GH0Q_7068_MONOMER or MetaCyc_GH0Q_7196_MONOMER or MetaCyc_GH0Q_7229_MONOMER or MetaCyc_GH0Q_7268_MONOMER or MetaCyc_GH0Q_854_MONOMER or MetaCyc_GH0Q_1599_MONOMER or MetaCyc_GH0Q_3592_MONOMER or MetaCyc_GH0Q_3659_MONOMER or MetaCyc_GH0Q_4812_MONOMER or MetaCyc_GH0Q_4826_MONOMER or MetaCyc_GH0Q_4828_MONOMER or MetaCyc_GH0Q_5930_MONOMER or MetaCyc_GH0Q_6139_MONOMER

711. MNXR22237_i, EC 3.1.1.1
   H2O + an all-trans-retinyl ester <=> oleate + all-trans-retinol  (intracellular)
   Genes: MetaCyc_GH0Q_1018_MONOMER or MetaCyc_GH0Q_1319_MONOMER or MetaCyc_GH0Q_1326_MONOMER or MetaCyc_GH0Q_3984_MONOMER or MetaCyc_GH0Q_4547_MONOMER or MetaCyc_GH0Q_4738_MONOMER or MetaCyc_GH0Q_5672_MONOMER or MetaCyc_GH0Q_5673_MONOMER

712. MNXR62631_i, EC 3.1.1.3
   H2O + a dietary all-trans-retinyl ester <=> oleate + all-trans-retinol  (intracellular)
   Genes: MetaCyc_GH0Q_4376_MONOMER or MetaCyc_GH0Q_5570_MONOMER or MetaCyc_GH0Q_6211_MONOMER or MetaCyc_GH0Q_6998_MONOMER

713. MNXR2010_i, EC 6.2.1.3
   diphosphate(3-) + AMP + oleoyl-CoA(4-) <=> CoA + ATP + oleate  (intracellular)
   Genes: MetaCyc_GH0Q_7996_MONOMER or MetaCyc_GH0Q_8025_MONOMER or MetaCyc_GH0Q_8038_MONOMER or MetaCyc_GH0Q_8070_MONOMER or MetaCyc_GH0Q_7709_MONOMER or MetaCyc_GH0Q_649_MONOMER or MetaCyc_GH0Q_683_MONOMER or MetaCyc_GH0Q_1232_MONOMER or MetaCyc_GH0Q_1309_MONOMER or MetaCyc_GH0Q_1794_MONOMER or MetaCyc_GH0Q_1817_MONOMER or MetaCyc_GH0Q_2022_MONOMER or MetaCyc_GH0Q_2043_MONOMER or MetaCyc_GH0Q_2271_MONOMER or MetaCyc_GH0Q_2388_MONOMER or MetaCyc_GH0Q_2390_MONOMER or MetaCyc_GH0Q_2407_MONOMER or MetaCyc_GH0Q_2424_MONOMER or MetaCyc_GH0Q_2475_MONOMER or MetaCyc_GH0Q_2514_MONOMER or MetaCyc_GH0Q_2516_MONOMER or MetaCyc_GH0Q_2520_MONOMER or MetaCyc_GH0Q_2538_MONOMER or MetaCyc_GH0Q_3000_MONOMER or MetaCyc_GH0Q_3058_MONOMER or MetaCyc_GH0Q_3151_MONOMER or MetaCyc_GH0Q_3438_MONOMER or MetaCyc_GH0Q_3777_MONOMER or MetaCyc_GH0Q_3844_MONOMER or MetaCyc_GH0Q_3860_MONOMER or MetaCyc_GH0Q_3864_MONOMER or MetaCyc_GH0Q_3970_MONOMER or MetaCyc_GH0Q_4578_MONOMER or MetaCyc_GH0Q_4612_MONOMER or MetaCyc_GH0Q_4632_MONOMER or MetaCyc_GH0Q_4633_MONOMER or MetaCyc_GH0Q_4634_MONOMER or MetaCyc_GH0Q_4719_MONOMER or MetaCyc_GH0Q_5626_MONOMER or MetaCyc_GH0Q_5806_MONOMER or MetaCyc_GH0Q_5826_MONOMER or MetaCyc_GH0Q_5928_MONOMER or MetaCyc_GH0Q_6062_MONOMER or MetaCyc_GH0Q_6073_MONOMER or MetaCyc_GH0Q_6131_MONOMER or MetaCyc_GH0Q_6151_MONOMER or MetaCyc_GH0Q_6218_MONOMER or MetaCyc_GH0Q_6500_MONOMER or MetaCyc_GH0Q_7067_MONOMER or MetaCyc_GH0Q_7068_MONOMER or MetaCyc_GH0Q_7196_MONOMER or MetaCyc_GH0Q_7229_MONOMER or MetaCyc_GH0Q_7268_MONOMER or MetaCyc_GH0Q_854_MONOMER or MetaCyc_GH0Q_1599_MONOMER or MetaCyc_GH0Q_3592_MONOMER or MetaCyc_GH0Q_3659_MONOMER or MetaCyc_GH0Q_4812_MONOMER or MetaCyc_GH0Q_4826_MONOMER or MetaCyc_GH0Q_4828_MONOMER or MetaCyc_GH0Q_5930_MONOMER or MetaCyc_GH0Q_6139_MONOMER

714. MNXR55353_i, EC 6.2.1.3
   diphosphate(3-) + (Z)-15-tetracosenoyl-CoA + AMP <=> CoA + ATP + nervonate  (intracellular)
   Genes: MetaCyc_GH0Q_7996_MONOMER or MetaCyc_GH0Q_8025_MONOMER or MetaCyc_GH0Q_8038_MONOMER or MetaCyc_GH0Q_8070_MONOMER or MetaCyc_GH0Q_7709_MONOMER or MetaCyc_GH0Q_649_MONOMER or MetaCyc_GH0Q_683_MONOMER or MetaCyc_GH0Q_1232_MONOMER or MetaCyc_GH0Q_1309_MONOMER or MetaCyc_GH0Q_1794_MONOMER or MetaCyc_GH0Q_1817_MONOMER or MetaCyc_GH0Q_2022_MONOMER or MetaCyc_GH0Q_2043_MONOMER or MetaCyc_GH0Q_2271_MONOMER or MetaCyc_GH0Q_2388_MONOMER or MetaCyc_GH0Q_2390_MONOMER or MetaCyc_GH0Q_2407_MONOMER or MetaCyc_GH0Q_2424_MONOMER or MetaCyc_GH0Q_2475_MONOMER or MetaCyc_GH0Q_2514_MONOMER or MetaCyc_GH0Q_2516_MONOMER or MetaCyc_GH0Q_2520_MONOMER or MetaCyc_GH0Q_2538_MONOMER or MetaCyc_GH0Q_3000_MONOMER or MetaCyc_GH0Q_3058_MONOMER or MetaCyc_GH0Q_3151_MONOMER or MetaCyc_GH0Q_3438_MONOMER or MetaCyc_GH0Q_3777_MONOMER or MetaCyc_GH0Q_3844_MONOMER or MetaCyc_GH0Q_3860_MONOMER or MetaCyc_GH0Q_3864_MONOMER or MetaCyc_GH0Q_3970_MONOMER or MetaCyc_GH0Q_4578_MONOMER or MetaCyc_GH0Q_4612_MONOMER or MetaCyc_GH0Q_4632_MONOMER or MetaCyc_GH0Q_4633_MONOMER or MetaCyc_GH0Q_4634_MONOMER or MetaCyc_GH0Q_4719_MONOMER or MetaCyc_GH0Q_5626_MONOMER or MetaCyc_GH0Q_5806_MONOMER or MetaCyc_GH0Q_5826_MONOMER or MetaCyc_GH0Q_5928_MONOMER or MetaCyc_GH0Q_6062_MONOMER or MetaCyc_GH0Q_6073_MONOMER or MetaCyc_GH0Q_6131_MONOMER or MetaCyc_GH0Q_6151_MONOMER or MetaCyc_GH0Q_6218_MONOMER or MetaCyc_GH0Q_6500_MONOMER or MetaCyc_GH0Q_7067_MONOMER or MetaCyc_GH0Q_7068_MONOMER or MetaCyc_GH0Q_7196_MONOMER or MetaCyc_GH0Q_7229_MONOMER or MetaCyc_GH0Q_7268_MONOMER or MetaCyc_GH0Q_854_MONOMER or MetaCyc_GH0Q_1599_MONOMER or MetaCyc_GH0Q_3592_MONOMER or MetaCyc_GH0Q_3659_MONOMER or MetaCyc_GH0Q_4812_MONOMER or MetaCyc_GH0Q_4826_MONOMER or MetaCyc_GH0Q_4828_MONOMER or MetaCyc_GH0Q_5930_MONOMER or MetaCyc_GH0Q_6139_MONOMER

715. RXN66-484
   pristanate + CoA + ATP <=> pristanoyl-CoA + diphosphate(3-) + AMP  (intracellular)
   Genes: MetaCyc_GH0Q_7996_MONOMER or MetaCyc_GH0Q_8025_MONOMER or MetaCyc_GH0Q_8038_MONOMER or MetaCyc_GH0Q_8070_MONOMER or MetaCyc_GH0Q_7709_MONOMER or MetaCyc_GH0Q_649_MONOMER or MetaCyc_GH0Q_683_MONOMER or MetaCyc_GH0Q_1232_MONOMER or MetaCyc_GH0Q_1309_MONOMER or MetaCyc_GH0Q_1794_MONOMER or MetaCyc_GH0Q_1817_MONOMER or MetaCyc_GH0Q_2022_MONOMER or MetaCyc_GH0Q_2043_MONOMER or MetaCyc_GH0Q_2271_MONOMER or MetaCyc_GH0Q_2388_MONOMER or MetaCyc_GH0Q_2390_MONOMER or MetaCyc_GH0Q_2407_MONOMER or MetaCyc_GH0Q_2424_MONOMER or MetaCyc_GH0Q_2475_MONOMER or MetaCyc_GH0Q_2514_MONOMER or MetaCyc_GH0Q_2516_MONOMER or MetaCyc_GH0Q_2520_MONOMER or MetaCyc_GH0Q_2538_MONOMER or MetaCyc_GH0Q_3000_MONOMER or MetaCyc_GH0Q_3058_MONOMER or MetaCyc_GH0Q_3151_MONOMER or MetaCyc_GH0Q_3438_MONOMER or MetaCyc_GH0Q_3777_MONOMER or MetaCyc_GH0Q_3844_MONOMER or MetaCyc_GH0Q_3860_MONOMER or MetaCyc_GH0Q_3864_MONOMER or MetaCyc_GH0Q_3970_MONOMER or MetaCyc_GH0Q_4578_MONOMER or MetaCyc_GH0Q_4612_MONOMER or MetaCyc_GH0Q_4632_MONOMER or MetaCyc_GH0Q_4633_MONOMER or MetaCyc_GH0Q_4634_MONOMER or MetaCyc_GH0Q_4719_MONOMER or MetaCyc_GH0Q_5626_MONOMER or MetaCyc_GH0Q_5806_MONOMER or MetaCyc_GH0Q_5826_MONOMER or MetaCyc_GH0Q_5928_MONOMER or MetaCyc_GH0Q_6062_MONOMER or MetaCyc_GH0Q_6073_MONOMER or MetaCyc_GH0Q_6131_MONOMER or MetaCyc_GH0Q_6151_MONOMER or MetaCyc_GH0Q_6218_MONOMER or MetaCyc_GH0Q_6500_MONOMER or MetaCyc_GH0Q_7067_MONOMER or MetaCyc_GH0Q_7068_MONOMER or MetaCyc_GH0Q_7196_MONOMER or MetaCyc_GH0Q_7229_MONOMER or MetaCyc_GH0Q_7268_MONOMER